EMBL GEMs Propionimicrobium lymphophilum DSM 4903: Purine and Pyrimidine Biosynthesis
Organism: Propionimicrobium lymphophilum DSM 4903
22 reactions and 21 genes.
The model file names no subsystems; reactions are grouped by the subsystem or pathway that their identifiers have in BiGG, VMH, KEGG or MetaCyc, so a group may be only a fragment of its pathway.

1. Adenylosuccinate synthase (ADSS), EC 6.3.4.4
   L-Aspartate + GTP + IMP => N6-(1,2-Dicarboxyethyl)-AMP + GDP + 2 H+ + Phosphate  (cytosol)
   Genes: WP_028821502.1

2. Adenylsuccinate lyase (ADSL1r), EC 4.3.2.2
   N6-(1,2-Dicarboxyethyl)-AMP <=> AMP + Fumarate  (cytosol)
   Genes: WP_028821507.1

3. Adenylosuccinate lyase (ADSL2r), EC 4.3.2.2
   (S)-2-[5-Amino-1-(5-phospho-D-ribosyl)imidazole-4-carboxamido]succinate <=> 5-Amino-1-(5-Phospho-D-ribosyl)imidazole-4-carboxamide + Fumarate  (cytosol)
   Genes: WP_028821507.1

4. Phosphoribosylaminoimidazolecarboxamide formyltransferase (AICART), EC 2.1.2.3
   10-Formyltetrahydrofolate + 5-Amino-1-(5-Phospho-D-ribosyl)imidazole-4-carboxamide <=> 5-Formamido-1-(5-phospho-D-ribosyl)imidazole-4-carboxamide + 5,6,7,8-Tetrahydrofolate  (cytosol)
   Genes: WP_028821928.1

5. IMP cyclohydrolase (IMPC), EC 3.5.4.10
   H2O + IMP <=> 5-Formamido-1-(5-phospho-D-ribosyl)imidazole-4-carboxamide  (cytosol)
   Genes: WP_028821928.1

6. Phosphoribosylglycinamide formyltransferase (GARFT), EC 2.1.2.2
   10-Formyltetrahydrofolate + N1-(5-Phospho-D-ribosyl)glycinamide <=> N2-Formyl-N1-(5-phospho-D-ribosyl)glycinamide + H+ + 5,6,7,8-Tetrahydrofolate  (cytosol)
   Genes: WP_016455502.1

7. Phosphoribosylformylglycinamidine synthase (PRFGS), EC 6.3.5.3
   ATP + N2-Formyl-N1-(5-phospho-D-ribosyl)glycinamide + L-Glutamine + H2O => ADP + 2-(Formamido)-N1-(5-phospho-D-ribosyl)acetamidine + L-Glutamate + H+ + Phosphate  (cytosol)
   Genes: WP_028821510.1 and WP_028821511.1

8. Phosphoribosylaminoimidazole synthase (PRAIS), EC 6.3.3.1
   ATP + 2-(Formamido)-N1-(5-phospho-D-ribosyl)acetamidine => ADP + 5-amino-1-(5-phospho-D-ribosyl)imidazole + 2 H+ + Phosphate  (cytosol)
   Genes: WP_028821364.1

9. Phosphoribosylaminoimidazole carboxylase (AIRC2), EC 6.3.4.18
   5-amino-1-(5-phospho-D-ribosyl)imidazole + ATP + Bicarbonate => 5-phosphoribosyl-5-carboxyaminoimidazole + ADP + H+ + Phosphate  (cytosol)
   Genes: WP_028821344.1

10. Phosphoribosylaminoimidazole carboxylase (mutase rxn) (AIRC3), EC 5.4.99.18
   5-amino-1-(5-phospho-D-ribosyl)imidazole-4-carboxylate <=> 5-phosphoribosyl-5-carboxyaminoimidazole  (cytosol)
   Genes: WP_028821344.1

11. Aspartate carbamoyltransferase (ASPCT), EC 2.1.3.2
   L-Aspartate + Carbamoyl phosphate => N-Carbamoyl-L-aspartate + H+ + Phosphate  (cytosol)
   Genes: WP_036916101.1

12. Dihydroorotase (DHORTS), EC 3.5.2.3
   (S)-Dihydroorotate + H2O <=> N-Carbamoyl-L-aspartate + H+  (cytosol)
   Genes: WP_028821580.1 or WP_036916101.1

13. Dihydoorotic acid dehydrogenase (quinone8) (DHORD2)
   (S)-Dihydroorotate + Ubiquinone-8 => Orotate + Ubiquinol-8  (cytosol)
   Genes: WP_028822491.1

14. Orotate phosphoribosyltransferase (ORPT), EC 2.4.2.10
   Orotidine 5'-phosphate + Diphosphate <=> Orotate + 5-Phospho-alpha-D-ribose 1-diphosphate  (cytosol)
   Genes: WP_028821797.1

15. Glutamine phosphoribosyldiphosphate amidotransferase (GLUPRT), EC 2.4.2.14
   L-Glutamine + H2O + 5-Phospho-alpha-D-ribose 1-diphosphate => L-Glutamate + Diphosphate + 5-Phospho-beta-D-ribosylamine  (cytosol)
   Genes: WP_028821363.1 or WP_028822472.1

16. Phosphoribosylglycinamide synthase (PRAGSr), EC 6.3.4.13
   ATP + Glycine + 5-Phospho-beta-D-ribosylamine <=> ADP + N1-(5-Phospho-D-ribosyl)glycinamide + H+ + Phosphate  (cytosol)
   Genes: WP_028821506.1

17. Dihydroorotic acid (menaquinone-8) (DHORD5)
   (S)-Dihydroorotate + Menaquinone 8 => Menaquinol 8 + Orotate  (cytosol)
   Genes: WP_028822491.1

18. Dihydoorotic acid dehydrogenase  irreversible (DHORDi), EC 1.3.99.11
   (S)-Dihydroorotate + O2 => Hydrogen peroxide + Orotate  (cytosol)
   Genes: WP_028822491.1

19. IMP dehydrogenase (IMPD), EC 1.1.1.205
   H2O + IMP + NAD+ => H+ + NADH + Xanthosine 5'-phosphate  (cytosol)
   Genes: WP_028821882.1 or (WP_028821882.1 and WP_028821923.1 and WP_036916003.1)

20. GMP synthase (GMPS2), EC 6.3.5.2
   ATP + L-Glutamine + H2O + Xanthosine 5'-phosphate => AMP + L-Glutamate + GMP + 2 H+ + Diphosphate  (cytosol)
   Genes: WP_028821884.1

21. Orotidine-5'-phosphate decarboxylase (OMPDC), EC 4.1.1.23
   H+ + Orotidine 5'-phosphate => CO2 + UMP  (cytosol)
   Genes: WP_016455972.1

22. Phosphoribosylaminoimidazolesuccinocarboxamide synthase (PRASCSi), EC 6.3.2.6
   5-amino-1-(5-phospho-D-ribosyl)imidazole-4-carboxylate + L-Aspartate + ATP => (S)-2-[5-Amino-1-(5-phospho-D-ribosyl)imidazole-4-carboxamido]succinate + ADP + H+ + Phosphate  (cytosol)
   Genes: WP_028821508.1